MapMan bin: Photosynthesis > photophosphorylation > photosystem II > PS-II complex > oxygen-evolving center (OEC) extrinsic components
Species: Triticum dicoccoides
Database: MapMan bin assignment (PLAZA 5.0)
Identifier: 1.1.1.2.2
Parent bin: Photosynthesis > photophosphorylation > photosystem II > PS-II complex
Child terms with annotated genes: Photosynthesis > photophosphorylation > photosystem II > PS-II complex > oxygen-evolving center (OEC) extrinsic components > component OEC33/PsbO (2); Photosynthesis > photophosphorylation > photosystem II > PS-II complex > oxygen-evolving center (OEC) extrinsic components > component OEC23/PsbP (2); Photosynthesis > photophosphorylation > photosystem II > PS-II complex > oxygen-evolving center (OEC) extrinsic components > component OEC16/PsbQ (1)

Photosynthesis > photophosphorylation > photosystem II > PS-II complex > oxygen-evolving center (OEC) extrinsic components > component OEC33/PsbO (2):
- LOC119354556 (oxygen-evolving enhancer protein 1, chloroplastic)
- LOC119363737 (oxygen-evolving enhancer protein 1, chloroplastic-like)

Photosynthesis > photophosphorylation > photosystem II > PS-II complex > oxygen-evolving center (OEC) extrinsic components > component OEC23/PsbP (2):
LOC119354635 LOC119363837

Photosynthesis > photophosphorylation > photosystem II > PS-II complex > oxygen-evolving center (OEC) extrinsic components > component OEC16/PsbQ (1):
LOC119363410
